Serine biosynthesis in Paenisporosarcina cavernae K2R23-3

Genome GCF_003595195.1 (Bacilli); 2 of 4 orthologous groups present.

- SerA, Phosphoglycerate dehydrogenase (COG0111; EC 1.1.1.95): D3873_RS10275 (WP_238473767.1, 313 aa)
- GlyA, Glycine/serine hydroxymethyltransferase (COG0112; EC 2.1.2.1): D3873_RS02660 (WP_119882568.1, 411 aa)
Not found in this genome: SerC (COG1932), SerB (COG0560)
